Putative Transporters in Sphingobium phenoxybenzoativorans SC 3
Subsystem of EMBL GEMs Sphingobium phenoxybenzoativorans SC 3, a genome-scale metabolic model of Sphingobium phenoxybenzoativorans SC 3. It holds 4 reactions and 1 gene.
The model file names no subsystems; reactions are grouped by the subsystem or pathway that their identifiers have in BiGG, VMH, KEGG or MetaCyc, so a group may be only a fragment of its pathway.

1. D-glucarate transport via proton symport, reversible
   D-Glucarate [extracellular space] + H+ [extracellular space] <=> D-Glucarate [cytosol] + H+ [cytosol]

2. 4-aminobutyrate/glutamate antiport
   4-Aminobutanoate [cytosol] + L-Glutamate [extracellular space] <=> L-Glutamate [cytosol] + 4-Aminobutanoate [extracellular space]

3. 3-hydroxycinnamic acid transport via proton symport, reversible
   3-hydroxycinnamic acid [extracellular space] + H+ [extracellular space] <=> 3-hydroxycinnamic acid [cytosol] + H+ [cytosol]
   Genes: WP_070155006.1

4. 3-(3-hydroxyphenyl)propionate transport via proton symport, reversible
   3-(3-hydroxy-phenyl)propionate [extracellular space] + H+ [extracellular space] <=> 3-(3-hydroxy-phenyl)propionate [cytosol] + H+ [cytosol]
   Genes: WP_070155006.1